# Lus10013284.g targets

Organism: Linum usitatissimum
Source: PlantRegMap

Targets with a motif in a conserved element (161):
Lus10002383.g, Lus10019914.g, Lus10030303.g, Lus10010789.g, Lus10029678.g, Lus10031685.g, Lus10034322.g, Lus10001061.g, Lus10019671.g, Lus10010750.g, Lus10042109.g, Lus10007888.g, Lus10010869.g, Lus10016574.g, Lus10036636.g, Lus10039585.g, Lus10012411.g, Lus10019934.g, Lus10018067.g, Lus10009172.g, Lus10017828.g, Lus10014272.g, Lus10029246.g, Lus10028580.g, Lus10024136.g,
Lus10040198.g, Lus10026504.g, Lus10003399.g, Lus10000655.g, Lus10011647.g, Lus10003341.g, Lus10030322.g, Lus10030394.g, Lus10029163.g, Lus10018432.g, Lus10022764.g, Lus10013200.g, Lus10027161.g, Lus10033965.g, Lus10024557.g, Lus10011416.g, Lus10014061.g, Lus10017060.g, Lus10002710.g, Lus10026205.g, Lus10032665.g, Lus10014869.g, Lus10013558.g, Lus10042061.g, Lus10021649.g,
Lus10017317.g, Lus10039697.g, Lus10040528.g, Lus10017207.g, Lus10017067.g, Lus10007801.g, Lus10006693.g, Lus10017789.g, Lus10024396.g, Lus10040955.g, Lus10013266.g, Lus10004284.g, Lus10014271.g, Lus10012275.g, Lus10037844.g, Lus10011576.g, Lus10011364.g, Lus10022644.g, Lus10020792.g, Lus10028038.g, Lus10024644.g, Lus10009152.g, Lus10015982.g, Lus10026493.g, Lus10002212.g,
Lus10003211.g, Lus10027979.g, Lus10023761.g, Lus10028493.g, Lus10012590.g, Lus10011251.g, Lus10042918.g, Lus10042658.g, Lus10042698.g, Lus10004238.g, Lus10001563.g, Lus10006710.g, Lus10012018.g, Lus10039295.g, Lus10028373.g, Lus10014155.g, Lus10001953.g, Lus10015058.g, Lus10026505.g, Lus10034945.g, Lus10003046.g, Lus10024289.g, Lus10021731.g, Lus10035006.g, Lus10003293.g,
Lus10040228.g, Lus10041411.g, Lus10010509.g, Lus10032481.g, Lus10034886.g, Lus10025798.g, Lus10038885.g, Lus10021160.g, Lus10032077.g, Lus10018885.g, Lus10028645.g, Lus10024566.g, Lus10007090.g, Lus10014135.g, Lus10016575.g, Lus10039755.g, Lus10013267.g, Lus10025618.g, Lus10006872.g, Lus10003623.g, Lus10042910.g, Lus10012448.g, Lus10040464.g, Lus10036602.g, Lus10042386.g,
Lus10011059.g, Lus10019919.g, Lus10001406.g, Lus10002717.g, Lus10042112.g, Lus10028289.g, Lus10038866.g, Lus10006195.g, Lus10025973.g, Lus10028790.g, Lus10002369.g, Lus10022242.g, Lus10028261.g, Lus10038740.g, Lus10033422.g, Lus10025300.g, Lus10040898.g, Lus10003145.g, Lus10015006.g, Lus10002843.g, Lus10020272.g, Lus10016005.g, Lus10012815.g, Lus10005938.g, Lus10003117.g,
Lus10008177.g, Lus10012922.g, Lus10029657.g, Lus10000692.g, Lus10014267.g, Lus10028471.g, Lus10018628.g, Lus10035819.g, Lus10025931.g, Lus10026138.g, Lus10014396.g
